1-deoxy-D-xylulose 5-phosphate biosynthesis in Siansivirga zeaxanthinifaciens CC-SAMT-1

Class: Metabolic intermediate biosynthesis. Proteins placed by automatic annotation (unreviewed entries).

Sub-pathway: 1-deoxy-D-xylulose 5-phosphate from D-glyceraldehyde 3-phosphate and pyruvate
Step 1 of 1: 1-deoxy-D-xylulose-5-phosphate synthase (EC 2.2.1.7). Genes: dxs (AW14_05045, A0A0C5VVD9)
  D-glyceraldehyde 3-phosphate + pyruvate + H(+) = 1-deoxy-D-xylulose 5-phosphate + CO2 [RHEA:12605]
